Pyridoxal 5'-phosphate salvage in Hydra vulgaris

Class: Cofactor metabolism. Proteins placed by automatic annotation (unreviewed entries).

Sub-pathway: pyridoxal 5'-phosphate from pyridoxal
Step 1 of 1: pyridoxal kinase (EC 2.7.1.35). Genes: PDXK (T2MJQ9)
  pyridoxal + ATP = pyridoxal 5'-phosphate + ADP + H(+) [RHEA:10224]
  pyridoxamine + ATP = pyridoxamine 5'-phosphate + ADP + H(+) [RHEA:25104]
  pyridoxine + ATP = pyridoxine 5'-phosphate + ADP + H(+) [RHEA:25108]

Not placed at a step:
Other members. Genes: PNPO (T2M516)
